DNA damage response > base excision repair (BER) > uracil repair DNA glycosylase (UNG)
Spirodela polyrhiza, MapMan bin assignment (PLAZA 5.0)

Identifier: 14.5.9
Parent bin: DNA damage response > base excision repair (BER)

Genes assigned to this bin (1):
- Spipo17G0037700
